357240.5 (emmamglass/ProbioticsAndWomensHealth): Starch and sucrose metabolism
Organism: Franconibacter helveticus
22 reactions and 47 genes.
The model file names no subsystems; reactions are grouped by the subsystem or pathway that their identifiers have in BiGG, VMH, KEGG or MetaCyc, so a group may be only a fragment of its pathway.
Identifiers like esc:Entcl_2209 are KEGG genes, often of other species, which seem to stand in for this genome's matching genes.

1. Protein-N(pai)-phosphohistidine:sugar N(pai)-phosphotransferase (rxn15449_c), EC 2.7.1.69
   Maltose + Protein N-pros-phosphohistidine <=> maltose-6-phosphate + Protein histidine  (cytosol)
   Genes: esc:Entcl_2209 or cmw:AFK63_12240 or esa:ESA_00828 or cdm:AFK67_15155

2. Maltose-6'-phosphate 6-phosphoglucohydrolase (rxn15075_c), EC 3.2.1.122
   H2O + maltose-6-phosphate <=> ALPHA-D-GLUCOSE + 6-O-phosphonato-alpha-D-glucopyranose  (cytosol)
   Genes: cmw:AFK63_12235 or ccon:AFK62_14760

3. maltose glucohydrolase (rxn32595_c), EC 3.2.1.20
   H2O + Maltose <=> 2 ALPHA-D-GLUCOSE  (cytosol)
   Genes: sna:Snas_3307 or cui:AFK65_04850 or cdm:AFK67_06805 or mbas:ALGA_4111 or ccon:AFK62_05720

4. R06088 (rxn28256_c), EC 3.2.1.20, 3.2.1.26, 3.2.1.48
   H2O + Sucrose <=> FRUCTOSE + ALPHA-D-GLUCOSE  (cytosol)
   Genes: sna:Snas_3307 or cui:AFK65_04850 or cdm:AFK67_06805 or mbas:ALGA_4111 or ccon:AFK62_05720 or kpj:N559_3834 or lax:APT61_00205

5. Alpha,Alpha-Trehalose-6-Phosphate Phosphoglucohydrolase (rxn15073_c), EC 3.2.1.122
   H2O + Trehalose 6-phosphate <=> ALPHA-D-GLUCOSE + 6-O-phosphonato-alpha-D-glucopyranose  (cytosol)
   Genes: cmw:AFK63_01570 or cmw:AFK63_12235 or ccon:AFK62_14760

6. Isomaltose 6-alpha-D-glucanohydrolase (rxn15233_c), EC 3.2.1.10
   Brachiose + H2O <=> beta-D-Glucose + ALPHA-D-GLUCOSE  (cytosol)
   Genes: cdm:AFK67_05920

7. Cellobiose Glucohydrolase (rxn33580_c), EC 3.2.1.21
   CELB + H2O <=> 2 beta-D-Glucose  (cytosol)
   Genes: noa:BKM31_32915 or enc:ECL_02390 or csk:ES15_1350 or edl:AAZ33_15250 or mfol:DXT68_14260 or now:GBF35_11770

8. Udpglucose:D-Glucose-6-Phosphate 1-Alpha-D-Glucosyltransferase, Nucleus (rxn35505_c), EC 2.4.1.15
   UDP-glucose + 6-O-phosphonato-alpha-D-glucopyranose <=> UDP + Trehalose 6-phosphate  (cytosol)
   Genes: cdm:AFK67_19620 or csk:ES15_1551

9. R06228 (rxn38812_c), EC 3.1.3.12
   Trehalose 6-phosphate + H2O <=> TRHL + Phosphate  (cytosol)
   Genes: nod:FOH10_28950 or csi:P262_02250 or mab:MAB_0578c or mabl:MMASJCM_0567

10. Maltose alpha-D-glucosylmutase (rxn15226_c), EC 5.4.99.16
   Maltose <=> TRHL  (cytosol)
   Genes: ccon:AFK62_09450

11. rxn11965 (rxn11965_c), EC 2.7.1.69
   TRHL + Protein N-pros-phosphohistidine <=> Trehalose 6-phosphate + Protein histidine  (cytosol)
   Genes: esa:ESA_00828 or ebf:D782_4010

12. R06212 (rxn15604_c), EC 2.7.1.69
   Sucrose + Protein N-pros-phosphohistidine <=> 6-Phosphosucrose + Protein histidine  (cytosol)
   Genes: rus:RBI_I00666 or eclz:LI64_15860

13. Sucrose-Phosphatase (rxn31919_c), EC 3.1.3.24
   6-Phosphosucrose + H2O => Phosphate + Sucrose  (cytosol)
   Genes: nwa:Nwat_2809

14. Sucrose:Phosphate Alpha-D-Glucosyltransferase (rxn00577_c), EC 2.4.1.7
   Phosphate + Sucrose <=> D-Fructose + Glucose-1-phosphate  (cytosol)
   Genes: dori:FH5T_18340

15. Beta-Fructofuranosidase (rxn30018_c), EC 3.2.1.26
   H2O + 6-Phosphosucrose <=> D-glucose-6-phosphate + D-Fructose  (cytosol)
   Genes: kpj:N559_3834

16. 1,4-alpha-D-Glucan:orthophosphate alpha-D-glucosyltransferase (rxn31426_c), EC 2.4.1.1
   Amylose + Glucose-1-phosphate <=> Phosphate + Starch  (cytosol)
   Genes: cui:AFK65_18395 or ebf:D782_0286 or ern:BFV67_20565 or cmw:AFK63_19895

17. Adenosine Diphosphate Glucose Pyrophosphorylase (rxn19776_c), EC 2.7.7.27
   ATP + Glucose-1-phosphate => ADPglucose + PPi  (cytosol)
   Genes: csz:CSSP291_19855

18. Alpha,Alpha-Trehalase (Vacuolar) (rxn30442_c), EC 3.2.1.28
   H2O + TRHL <=> 2 D-Glucose  (cytosol)
   Genes: ahn:NCTC12129_02726 or cdm:AFK67_11500

19. D-Glucoside glucohydrolase (rxn06403_c), EC 3.2.1.21
   D-Glucoside + H2O <=> ROH + D-Glucose  (cytosol)
   Genes: noa:BKM31_32915 or enc:ECL_02390 or csk:ES15_1350 or edl:AAZ33_15250 or mfol:DXT68_14260 or now:GBF35_11770

20. Hexokinase (rxn38344_c), EC 2.7.1.1, 2.7.1.4
   ATP + FRUCTOSE <=> ADP + H+ + 6-O-phosphonato-beta-D-fructofuranose  (cytosol)
   Genes: ahn:NCTC12129_01178

21. beta-D-Glucose 1-phosphate 1,6-phosphomutase (rxn01967_c), EC 5.4.2.6
   beta-D-Glucose 1-phosphate <=> beta-D-Glucose 6-phosphate  (cytosol)
   Genes: csh:Closa_0870 or hye:AM218_12775 or pnp:IJ22_47020 or cui:AFK65_10875

22. UDP glucuronic epimerase (rxn38824_c), EC 5.1.3.6
   UDPglucuronate <=> UDPgalacturonate  (cytosol)
   Genes: cdm:AFK67_11060 or deo:CAY53_10930

Genes: esc:Entcl_2209, cmw:AFK63_12240, esa:ESA_00828, cdm:AFK67_15155, nod:FOH10_28950, csi:P262_02250, mab:MAB_0578c, mabl:MMASJCM_0567, csh:Closa_0870, hye:AM218_12775, pnp:IJ22_47020, cui:AFK65_10875, cdm:AFK67_11060, deo:CAY53_10930, sna:Snas_3307, cui:AFK65_04850, cdm:AFK67_06805, mbas:ALGA_4111, ccon:AFK62_05720, kpj:N559_3834, lax:APT61_00205, cdm:AFK67_19620, csk:ES15_1551, ccon:AFK62_09450, cmw:AFK63_01570, cmw:AFK63_12235, ccon:AFK62_14760, ebf:D782_4010, cui:AFK65_18395, ebf:D782_0286, ern:BFV67_20565, cmw:AFK63_19895, noa:BKM31_32915, enc:ECL_02390, csk:ES15_1350, edl:AAZ33_15250, mfol:DXT68_14260, now:GBF35_11770, nwa:Nwat_2809, dori:FH5T_18340, ahn:NCTC12129_02726, cdm:AFK67_11500, ahn:NCTC12129_01178, csz:CSSP291_19855, cdm:AFK67_05920, rus:RBI_I00666, eclz:LI64_15860